A KEGG organism pathway
Organism: Burkholderia pseudomallei 1710b (Prokaryotes > Bacteria > Betaproteobacteria > Burkholderia)
Projected from a reference pathway through KEGG orthologs, so not all of it need apply to this organism.

## Reactions
  Feruloyl-CoA => 4-Hydroxy-3-methoxyphenyl-beta-hydroxypropanoyl-CoA. Feruloyl-CoA + H2O <=> 4-Hydroxy-3-methoxyphenyl-beta-hydroxypropanoyl-CoA (R05772, EC 4.1.2.61). Catalysed by feruloyl-CoA hydratase/lyase: ech (BURPS1710b_A2361).
  4-Hydroxy-3-methoxyphenyl-beta-hydroxypropanoyl-CoA <=> 4-Hydroxy-3-methoxy-benzaldehyde + Acetyl-CoA (R05773, EC 4.1.2.61). Catalysed by feruloyl-CoA hydratase/lyase: ech.

This pathway is Biosynthesis of various alkaloids - Burkholderia pseudomallei 1710b.
KEGG pathway bpm00996
Class: Metabolism > Biosynthesis of other secondary metabolites
